# Aminoacyl-tRNA biosynthesis - Thalassotalea sp. HSM 43
KEGG pathway tht00970
Organism: Thalassotalea sp. HSM 43 (Prokaryotes > Bacteria > other Gammaproteobacteria > Thalassotalea)
Genes are placed on KEGG's reference pathway by orthology. The organism may not use every step.
Class: Genetic Information Processing > Translation

Reactions
- L-Tyrosine => L-Tyrosyl-tRNA(Tyr). ATP + L-Tyrosine + tRNA(Tyr) <=> AMP + Diphosphate + L-Tyrosyl-tRNA(Tyr) (R02918, EC 6.1.1.1). Catalysed by tyrosyl-tRNA synthetase: E2K93_11320.
- L-Alanine => L-Alanyl-tRNA. ATP + L-Alanine + tRNA(Ala) <=> AMP + Diphosphate + L-Alanyl-tRNA (R03038, EC 6.1.1.7). Catalysed by alanyl-tRNA synthetase: alaS (E2K93_12210).
- L-Arginine => L-Arginyl-tRNA(Arg). ATP + L-Arginine + tRNA(Arg) <=> AMP + Diphosphate + L-Arginyl-tRNA(Arg) (R03646, EC 6.1.1.19). Catalysed by arginyl-tRNA synthetase: argS (E2K93_12555).
- L-Asparagine => L-Asparaginyl-tRNA(Asn). ATP + L-Asparagine + tRNA(Asn) <=> AMP + Diphosphate + L-Asparaginyl-tRNA(Asn) (R03648, EC 6.1.1.22). Catalysed by asparaginyl-tRNA synthetase: asnS (E2K93_17440).
- L-Cysteine => L-Cysteinyl-tRNA(Cys). ATP + L-Cysteine + tRNA(Cys) <=> AMP + Diphosphate + L-Cysteinyl-tRNA(Cys) (R03650, EC 6.1.1.16). Catalysed by cysteinyl-tRNA synthetase: E2K93_12830.
- L-Glutamine => Glutaminyl-tRNA. ATP + L-Glutamine + tRNA(Gln) <=> AMP + Diphosphate + Glutaminyl-tRNA (R03652, EC 6.1.1.18). Catalysed by glutaminyl-tRNA synthetase: glnS (E2K93_15310).
- Glycine => Glycyl-tRNA(Gly). ATP + Glycine + tRNA(Gly) <=> AMP + Diphosphate + Glycyl-tRNA(Gly) (R03654, EC 6.1.1.14). Catalysed by glycyl-tRNA synthetase alpha chain: glyQ (E2K93_08460); glycyl-tRNA synthetase beta chain: glyS (E2K93_08465).
- L-Histidine => L-Histidyl-tRNA(His). ATP + L-Histidine + tRNA(His) <=> AMP + Diphosphate + L-Histidyl-tRNA(His) (R03655, EC 6.1.1.21). Catalysed by histidyl-tRNA synthetase: hisS (E2K93_11580).
- L-Isoleucine => L-Isoleucyl-tRNA(Ile). ATP + L-Isoleucine + tRNA(Ile) <=> AMP + Diphosphate + L-Isoleucyl-tRNA(Ile) (R03656, EC 6.1.1.5). Catalysed by isoleucyl-tRNA synthetase: ileS (E2K93_03090).
- L-Leucine => L-Leucyl-tRNA. ATP + L-Leucine + tRNA(Leu) <=> AMP + Diphosphate + L-Leucyl-tRNA (R03657, EC 6.1.1.4). Catalysed by leucyl-tRNA synthetase: leuS (E2K93_14445).
- L-Lysine => L-Lysyl-tRNA. ATP + L-Lysine + tRNA(Lys) <=> AMP + Diphosphate + L-Lysyl-tRNA (R03658, EC 6.1.1.6). Catalysed by lysyl-tRNA synthetase, class II: lysS (E2K93_04020).
- L-Methionine => L-Methionyl-tRNA. ATP + L-Methionine + tRNA(Met) <=> AMP + Diphosphate + L-Methionyl-tRNA (R03659, EC 6.1.1.10). Catalysed by methionyl-tRNA synthetase: metG (E2K93_15385).
- L-Methionyl-tRNA + 10-Formyltetrahydrofolate <=> Tetrahydrofolate + N-Formylmethionyl-tRNA (R03940, EC 2.1.2.9). Catalysed by methionyl-tRNA formyltransferase: E2K93_11115, E2K93_08505.
- L-Phenylalanine => L-Phenylalanyl-tRNA(Phe). ATP + L-Phenylalanine + tRNA(Phe) <=> AMP + Diphosphate + L-Phenylalanyl-tRNA(Phe) (R03660, EC 6.1.1.20). Catalysed by phenylalanyl-tRNA synthetase alpha chain: pheS (E2K93_16330); phenylalanyl-tRNA synthetase beta chain: pheT (E2K93_16335).
- L-Proline => L-Prolyl-tRNA(Pro). ATP + L-Proline + tRNA(Pro) <=> AMP + Diphosphate + L-Prolyl-tRNA(Pro) (R03661, EC 6.1.1.15). Catalysed by prolyl-tRNA synthetase: E2K93_15575.
- L-Serine => L-Seryl-tRNA(Ser). ATP + L-Serine + tRNA(Ser) <=> AMP + Diphosphate + L-Seryl-tRNA(Ser) (R03662, EC 6.1.1.11). Catalysed by seryl-tRNA synthetase: serS (E2K93_17060).
- L-Threonine => L-Threonyl-tRNA(Thr). ATP + L-Threonine + tRNA(Thr) <=> AMP + Diphosphate + L-Threonyl-tRNA(Thr) (R03663, EC 6.1.1.3). Catalysed by threonyl-tRNA synthetase: thrS (E2K93_00725).
- L-Tryptophan => L-Tryptophanyl-tRNA(Trp). ATP + L-Tryptophan + tRNA(Trp) <=> AMP + Diphosphate + L-Tryptophanyl-tRNA(Trp) (R03664, EC 6.1.1.2). Catalysed by tryptophanyl-tRNA synthetase: trpS (E2K93_09915).
- L-Valine => L-Valyl-tRNA(Val). ATP + L-Valine + tRNA(Val) <=> AMP + Diphosphate + L-Valyl-tRNA(Val) (R03665, EC 6.1.1.9). Catalysed by valyl-tRNA synthetase: E2K93_11665.
- L-Aspartate => L-Aspartyl-tRNA(Asp). tRNA(Asp) + L-Aspartate + ATP <=> L-Aspartyl-tRNA(Asp) + Diphosphate + AMP (R05577, EC 6.1.1.12). Catalysed by aspartyl-tRNA synthetase: aspS (E2K93_14830).
- L-Glutamate => L-Glutamyl-tRNA(Glu). tRNA(Glu) + L-Glutamate + ATP <=> L-Glutamyl-tRNA(Glu) + Diphosphate + AMP (R05578, EC 6.1.1.17). Catalysed by glutamyl-tRNA synthetase: gltX (E2K93_02370).
- L-Serine => L-Seryl-tRNA(Sec). ATP + L-Serine + tRNA(Sec) <=> AMP + Diphosphate + L-Seryl-tRNA(Sec) (R08218, EC 6.1.1.11). Catalysed by seryl-tRNA synthetase: serS.

Other genes on the map
- E2K93_15405: tRNA-Ala [K14218]
- E2K93_08600: tRNA-Ala [K14218]
- E2K93_10090: tRNA-Ala [K14218]
- E2K93_13215: tRNA-Ala [K14218]
- E2K93_02920: tRNA-Arg [K14219]
- E2K93_12745: tRNA-Arg [K14219]
- E2K93_07235: tRNA-Arg [K14219]
- E2K93_12230: tRNA-Arg [K14219]
- E2K93_12235: tRNA-Arg [K14219]
- E2K93_12240: tRNA-Arg [K14219]
- E2K93_16615: tRNA-Asn [K14220]
- E2K93_16620: tRNA-Asn [K14220]
- E2K93_16625: tRNA-Asn [K14220]
- E2K93_16630: tRNA-Asn [K14220]
- E2K93_15025: tRNA-Asp [K14221]
- E2K93_15030: tRNA-Asp [K14221]
- E2K93_15035: tRNA-Asp [K14221]
- E2K93_15040: tRNA-Asp [K14221]
- E2K93_00040: tRNA-Cys [K14222]
- E2K93_13905: tRNA-Gln [K14223]
- E2K93_13910: tRNA-Gln [K14223]
- E2K93_15410: tRNA-Glu [K14224]
- E2K93_15415: tRNA-Glu [K14224]
- E2K93_15420: tRNA-Glu [K14224]
- E2K93_15425: tRNA-Glu [K14224]
- E2K93_00010: tRNA-Gly [K14225]
- E2K93_06190: tRNA-Gly [K14225]
- E2K93_00015: tRNA-Gly [K14225]
- E2K93_00025: tRNA-Gly [K14225]
- E2K93_00030: tRNA-Gly [K14225]
- E2K93_00045: tRNA-Gly [K14225]
- E2K93_08655: tRNA-His [K14226]
- E2K93_12750: tRNA-His [K14226]
- E2K93_08595: tRNA-Ile [K14227]
- E2K93_10095: tRNA-Ile [K14227]
- E2K93_13220: tRNA-Ile [K14227]
- E2K93_00505: tRNA-Leu [K14228]
- E2K93_13870: tRNA-Leu [K14228]
- E2K93_13895: tRNA-Leu [K14228]
- E2K93_13915: tRNA-Leu [K14228]
- E2K93_00020: tRNA-Leu [K14228]
- E2K93_00035: tRNA-Leu [K14228]
- E2K93_04510: tRNA-Leu [K14228]
- E2K93_14895: tRNA-Lys [K14229]
- E2K93_14900: tRNA-Lys [K14229]
- E2K93_14905: tRNA-Lys [K14229]
- E2K93_14910: tRNA-Lys [K14229]
- E2K93_00105: tRNA-Met [K14230]
- E2K93_00110: tRNA-Met [K14230]
- E2K93_00115: tRNA-Met [K14230]
- E2K93_00120: tRNA-Met [K14230]
- E2K93_00125: tRNA-Met [K14230]
- E2K93_04730: tRNA-Met [K14230]
- E2K93_13900: tRNA-Met [K14230]
- E2K93_13920: tRNA-Met [K14230]
- E2K93_01805: tRNA-Phe [K14231]
- E2K93_11110: tRNA-Phe [K14231]
- E2K93_12740: tRNA-Pro [K14232]
- E2K93_17310: tRNA-Pro [K14232]
- E2K93_12755: tRNA-Pro [K14232]
- E2K93_17115: tRNA-Ser [K14233]
- E2K93_02315: tRNA-Ser [K14233]
- E2K93_17225: tRNA-Ser [K14233]
- E2K93_12225: tRNA-Ser [K14233]
- E2K93_01810: tRNA-Thr [K14234]
- E2K93_06185: tRNA-Thr [K14234]
- E2K93_06200: tRNA-Thr [K14234]
- E2K93_06160: tRNA-Trp [K14235]
- E2K93_12575: tRNA-Trp [K14235]
- E2K93_06195: tRNA-Tyr [K14236]
- E2K93_10110: tRNA-Tyr [K14236]
- E2K93_00755: tRNA-Val [K14237]
- E2K93_02380: tRNA-Val [K14237]
- E2K93_02385: tRNA-Val [K14237]
- E2K93_02390: tRNA-Val [K14237]
- E2K93_02395: tRNA-Val [K14237]
